Organism: Paenibacillus whitsoniae. Proteins placed by automatic annotation (unreviewed entries).

Member: glycerol-3-phosphate dehydrogenase [NAD(P)(+)] (EC 1.1.1.94); glycerol-3-phosphate dehydrogenase (NAD(+)) (EC 1.1.1.8). Genes: gpsA (EJQ19_07360, A0A430JHE1)
  sn-glycerol 3-phosphate + NAD(+) = dihydroxyacetone phosphate + NADH + H(+) [RHEA:11092]
  sn-glycerol 3-phosphate + NADP(+) = dihydroxyacetone phosphate + NADPH + H(+) [RHEA:11096]
Member: heptaprenylglyceryl phosphate synthase (EC 2.5.1.n9). Genes: pcrB (EJQ19_27230, A0A430J6I0)
  sn-glycerol 1-phosphate + all-trans-heptaprenyl diphosphate = 3-heptaprenyl-sn-glycero-1-phosphate + diphosphate [RHEA:33495]

Pathway: glycerophospholipid metabolism (membrane lipid metabolism) in Paenibacillus whitsoniae.
